# Phytohormone action > signalling peptides > CRP (cysteine-rich-peptide) category > EPF/EPFL-peptide activity

Organism: Carica papaya
Source: MapMan bin assignment (PLAZA 5.0)

Phytohormone action > signalling peptides > CRP (cysteine-rich-peptide) category > EPF/EPFL-peptide activity > EPF/EPFL-precursor polypeptide (10):
Cpa.g.sc160.16 Cpa.g.sc55.91 Cpa.g.sc129.50 Cpa.g.sc934.1 Cpa.g.sc8.85 Cpa.g.sc2.320 Cpa.g.sc25.73 Cpa.g.sc44.118 Cpa.g.sc10.259 Cpa.g.sc700.4

Phytohormone action > signalling peptides > CRP (cysteine-rich-peptide) category > EPF/EPFL-peptide activity > ERF-peptide receptor (ER) (2):
- Cpa.g.sc126.17
- Cpa.g.sc3.259

Phytohormone action > signalling peptides > CRP (cysteine-rich-peptide) category > EPF/EPFL-peptide activity > EPF-peptide receptor (TMM) (2):
Cpa.g.sc165.30 Cpa.g.sc390.6

Identifier: 11.10.2.3
Parent bin: Phytohormone action > signalling peptides > CRP (cysteine-rich-peptide) category
Child terms with annotated genes: Phytohormone action > signalling peptides > CRP (cysteine-rich-peptide) category > EPF/EPFL-peptide activity > EPF/EPFL-precursor polypeptide (10); Phytohormone action > signalling peptides > CRP (cysteine-rich-peptide) category > EPF/EPFL-peptide activity > ERF-peptide receptor (ER) (2); Phytohormone action > signalling peptides > CRP (cysteine-rich-peptide) category > EPF/EPFL-peptide activity > EPF-peptide receptor (TMM) (2)
